L-serine biosynthesis in Adhaeribacter pallidiroseus

Class: Amino-acid biosynthesis. Proteins placed by automatic annotation (unreviewed entries).

Sub-pathway: L-serine from 3-phospho-D-glycerate
Step 1 of 3: phosphoglycerate dehydrogenase (EC 1.1.1.95); 2-oxoglutarate reductase (EC 1.1.1.399). Genes: AHMF7616_02698 (A0A369QPE6)
  (2R)-3-phosphoglycerate + NAD(+) = 3-phosphooxypyruvate + NADH + H(+) [RHEA:12641]
  (R)-2-hydroxyglutarate + NAD(+) = 2-oxoglutarate + NADH + H(+) [RHEA:49612]
